A KEGG organism pathway
Organism: Actinomadura madurae (Prokaryotes > Bacteria > Actinomycetota > Actinomadura)
Projected from a reference pathway through KEGG orthologs, so not all of it need apply to this organism.

[Genes]
* LUW76_12555: Rne/Rng family ribonuclease [K08300; EC 3.1.26.12]
* eno (LUW76_16690): phosphopyruvate hydratase [K01689; EC 4.2.1.11]
* LUW76_40045: polyribonucleotide nucleotidyltransferase [K00962; EC 2.7.7.8]
* LUW76_11800: RecQ family ATP-dependent DNA helicase [K03654; EC 5.6.2.4]
* recQ (LUW76_24920): DNA helicase RecQ [K03654; EC 5.6.2.4]
* rho (LUW76_34815): transcription termination factor Rho [K03628]
* rny (LUW76_40330): ribonuclease Y [K18682; EC 3.1.-.-]
* LUW76_40165: ribonuclease J [K12574; EC 3.1.-.-]
* dnaK (LUW76_19915): molecular chaperone DnaK [K04043]
* dnaK (LUW76_24600): molecular chaperone DnaK [K04043]
* groL (LUW76_31730): chaperonin GroEL [K04077; EC 5.6.1.7]
* groL (LUW76_32550): chaperonin GroEL [K04077; EC 5.6.1.7]
* LUW76_23665: RNA degradosome polyphosphate kinase [K00937; EC 2.7.4.1]
* ppk2 (LUW76_09575): polyphosphate kinase 2 [K22468; EC 2.7.4.34]

The pathway described above: RNA degradation - Actinomadura madurae
KEGG pathway amaz03018
Class: Genetic Information Processing > Folding, sorting and degradation
